Lipoprotein biosynthesis (diacylglyceryl transfer) in Streptomyces xiamenensis

Class: Protein modification. Proteins placed by automatic annotation (unreviewed entries).

Member: phosphatidylglycerol--prolipoprotein diacylglyceryl transferase (EC 2.5.1.145). Genes: lgt (SXIM_09570, A0A0F7CN59)
  L-cysteinyl-[prolipoprotein] + a 1,2-diacyl-sn-glycero-3-phospho-(1'-sn-glycerol) = an S-1,2-diacyl-sn-glyceryl-L-cysteinyl-[prolipoprotein] + sn-glycerol 1-phosphate + H(+) [RHEA:56712]
